Carbohydrate-active enzymes of one genome, by CAZy family (locus or protein name [GenBank protein]).
Glycoside Hydrolases (GH) in 65 proteins; GlycosylTransferases (GT) in 41 proteins; Polysaccharide Lyases (PL) in 1 proteins; Carbohydrate Esterases (CE) in 5 proteins; Carbohydrate-Binding Modules (CBM) in 12 proteins

GH1
  SP68_02415 [AJE88161.1]
  SP68_03335 [AJE88339.1]
  SP68_06830 [AJE88979.1]
  SP68_08190 [AJE89230.1]
  SP68_09445 [AJE89466.1]
  SP68_09530 [AJE89483.1]
  SP68_10375 [AJE89644.1]
  SP68_10820 [AJE89729.1]
  SP68_22790 [AJE91954.1]
GH2
  SP68_00250 [AJE87747.1]
  SP68_01500 (LacZ) [AJE87990.1]
GH3
  SP68_24525 [AJE92668.1]
  SP68_24060 [AJE92194.1]
  SP68_06790 [AJE92550.1]
GH4
  SP68_01930 [AJE88070.1]
  SP68_14275 [AJE90383.1]
  SP68_14620 [AJE90446.1]
  SP68_16650 [AJE90813.1]
  SP68_25190 [AJE92401.1]
GH5+CBM35
  SP68_09535 [AJE89484.1]
GH8
  SP68_13565 [AJE90247.1]
  SP68_13605 [AJE90255.1]
GH13
  SP68_02735 [AJE88220.1]
  SP68_05815 [AJE88798.1]
  SP68_13835 (MalS) [AJE90299.1]
  SP68_17345 [AJE90941.1]
GH18
  SP68_25025 [AJE92369.1]
GH19
  SP68_09020 [AJE89390.1]
GH23
  SP68_05205 (EmtA) [AJE88685.1]
  SP68_08485 [AJE89287.1]
  SP68_11065 (MltC) [AJE89777.1]
  SP68_16345 [AJE90756.1]
  SP68_18390 [AJE91127.1]
GH23+CBM50+CBM50
  SP68_19600 (MltD) [AJE91355.1]
GH24
  SP68_24370 [AJE92253.1]
  SP68_25595 [AJE92473.1]
  SP68_08885 [AJE89363.1]
GH31
  SP68_14285 [AJE90385.1]
  SP68_22815 [AJE91959.1]
GH32
  SP68_21065 [AJE91637.1]
  SP68_10435 [AJE92573.1]
GH33
  SP68_01615 [AJE88011.1]
GH36
  SP68_15155 [AJE90547.1]
GH37
  SP68_05185 (TreA) [AJE88681.1]
  SP68_13505 (TreF) [AJE90235.1]
GH42
  SP68_17160 [AJE90905.1]
  SP68_20635 [AJE91553.1]
GH43
  SP68_19035 [AJE91253.1]
GH43+CBM91
  SP68_11720 [AJE89897.1]
  SP68_17620 [AJE90991.1]
GH53
  SP68_20630 [AJE91552.1]
GH77
  SP68_13075 (MalQ) [AJE90152.1]
GH78
  SP68_02970 [AJE88266.1]
GH102
  SP68_10015 (MltA) [AJE92571.1]
GH103
  SP68_09345 [AJE89446.1]
GH105
  SP68_05660 [AJE88771.1]
GH186
  SP68_23860 (MdoG) [AJE92154.1]
  SP68_03245 (MdoD) [AJE88321.1]
GHnc
  SP68_13830 [AJE90298.1]
  SP68_24015 [AJE92185.1]
GT2
  SP68_00280 [AJE87753.1]
  SP68_13380 [AJE90211.1]
  SP68_13575 (BcsA) [AJE90249.1]
  SP68_13960 [AJE90324.1]
  SP68_14025 [AJE90337.1]
  SP68_14035 [AJE90339.1]
  SP68_16695 [AJE90821.1]
  SP68_23865 [AJE92155.1]
  SP68_13625 [ANW72040.1]
GT4
  SP68_06415 [AJE88905.1]
  SP68_06420 [AJE88906.1]
  SP68_06485 [AJE88917.1]
  SP68_14015 [AJE90335.1]
  SP68_14020 [AJE90336.1]
  SP68_06505 (fragment) [ANW72044.1]
GT4+GT4
  SP68_06425 [AJE88907.1]
GT5
  SP68_13125 (GlgA) [AJE90162.1]
GT9
  SP68_13985 [AJE90329.1]
  SP68_13980 [AJE90328.1]
  SP68_14000 [AJE90332.1]
  SP68_14010 [AJE90334.1]
  SP68_24750 [AJE92319.1]
GT19
  SP68_19445 (LpxB) [AJE91331.1]
GT20
  SP68_05675 [AJE88774.1]
GT26
  SP68_15600 [AJE90627.1]
GT28
  SP68_18935 (MurG) [AJE91233.1]
GT30
  SP68_14030 [AJE90338.1]
GT35
  SP68_13080 [AJE90153.1]
  SP68_13120 [AJE90161.1]
  SP68_23530 [AJE92093.1]
GT51
  SP68_08335 [AJE89258.1]
  SP68_12240 (MtgA) [AJE89994.1]
  SP68_12980 (MrcA) [AJE90134.1]
  SP68_19290 (MrcB) [AJE91302.1]
GT56
  SP68_15590 [AJE90625.1]
GT73
  SP68_13990 [AJE90330.1]
GT83
  SP68_13365 (ArnT) [AJE90208.1]
GT119
  SP68_18930 [AJE91232.1]
  SP68_21885 [AJE91795.1]
GT120
  SP68_15595 [AJE90626.1]
GT121
  SP68_13995 [AJE90331.1]
PL22
  SP68_10460 [AJE89660.1]
CE4
  SP68_02495 [AJE88175.1]
CE4+GH153
  SP68_16700 (PgaB) [AJE92608.1]
CE8
  SP68_22490 [AJE91897.1]
CE9
  SP68_22045 (NagA) [AJE91818.1]
CE11
  SP68_18965 (LpxC) [AJE91239.1]
CBM34+GH13
  SP68_20200 [AJE91467.1]
CBM41+CBM48+GH13
  SP68_19275 [AJE91300.1]
CBM48+GH13
  SP68_13135 [AJE90164.1]
  SP68_13140 [AJE90165.1]
CBM50
  SP68_05570 [AJE88753.1]
  SP68_09705 (NlpD) [AJE89517.1]
  SP68_10750 [AJE89716.1]

Name of this entry: Klebsiella variicola DSM 15968.